Organism: Geotrypetes seraphini. Proteins placed by automatic annotation (unreviewed entries).

Sub-pathway: isopentenyl diphosphate from (R)-mevalonate
Step 1 of 3: mevalonate kinase (EC 2.7.1.36). Genes: MVK (A0A6P8S5D9)
  (R)-mevalonate + ATP = (R)-5-phosphomevalonate + ADP + H(+) [RHEA:17065]
Step 2 of 3: phosphomevalonate kinase (EC 2.7.4.2). Genes: PMVK (A0A6P8PWA6)
  (R)-5-phosphomevalonate + ATP = (R)-5-diphosphomevalonate + ADP [RHEA:16341]

Not placed at a step:
Other members. Genes: PMVK (A0A6P8NT42)

Pathway: isopentenyl diphosphate biosynthesis via mevalonate pathway (isoprenoid biosynthesis) in Geotrypetes seraphini.
